MapMan bin: RNA processing > pre-mRNA splicing > U2-type-intron-specific major spliceosome > U2 small nuclear ribonucleoprotein particle (snRNP) > protein factor (U2B)
Species: Elaeis guineensis
Database: MapMan bin assignment (PLAZA 5.0)
Identifier: 16.2.1.2.2
Parent bin: RNA processing > pre-mRNA splicing > U2-type-intron-specific major spliceosome > U2 small nuclear ribonucleoprotein particle (snRNP)

Genes assigned to this bin (1):
- p5.00_sc00007_p0054
